Organism: Thermanaerovibrio acidaminovorans DSM 6589, genome GCF_000024905.1 (Synergistota); 7 of 8 orthologous groups of one pathway present.

- NtpA, Archaeal/vacuolar-type H+-ATPase catalytic subunit A/Vma1 (COG1155; EC 7.1.2.2): TACI_RS02590 (WP_012869269.1, 594 aa), TACI_RS04405 (WP_164925146.1, 597 aa)
  ATP + H2O + 4 H(+)(in) = ADP + phosphate + 5 H(+)(out)
- NtpB, Archaeal/vacuolar-type H+-ATPase subunit B/Vma2 (COG1156; EC 7.1.2.2): TACI_RS02585 (WP_012869268.1, 455 aa), TACI_RS04410 (WP_012869607.1, 472 aa)
  ATP + H2O + 4 H(+)(in) = ADP + phosphate + 5 H(+)(out)
- NtpI, Archaeal/vacuolar-type H+-ATPase subunit I/STV1 (COG1269; EC 7.1.2.2): TACI_RS02610 (WP_242601180.1, 640 aa), TACI_RS04380 (WP_164925145.1, 665 aa)
  ATP + H2O + 4 H(+)(in) = ADP + phosphate + 5 H(+)(out)
- NtpE, Archaeal/vacuolar-type H+-ATPase subunit E/Vma4 (COG1390; EC 7.1.2.2): TACI_RS02595 (WP_012869270.1, 203 aa), TACI_RS04390 (WP_012869603.1, 195 aa)
  ATP + H2O + 4 H(+)(in) = ADP + phosphate + 5 H(+)(out)
- NtpD, Archaeal/vacuolar-type H+-ATPase subunit D/Vma8 (COG1394; EC 7.1.2.2): TACI_RS02625 (WP_012869276.1, 208 aa), TACI_RS04415 (WP_012869608.1, 208 aa)
  ATP + H2O + 4 H(+)(in) = ADP + phosphate + 5 H(+)(out)
- NtpF, Archaeal/vacuolar-type H+-ATPase subunit F/Vma7 (COG1436; EC 7.1.2.2): TACI_RS02600 (WP_164925114.1, 104 aa), TACI_RS04400 (WP_012869605.1, 113 aa)
  ATP + H2O + 4 H(+)(in) = ADP + phosphate + 5 H(+)(out)
- NtpC, Archaeal/vacuolar-type H+-ATPase subunit C/Vma6 (COG1527; EC 7.1.2.2): TACI_RS02615 (WP_012869274.1, 363 aa), TACI_RS04395 (WP_012869604.1, 336 aa)
  ATP + H2O + 4 H(+)(in) = ADP + phosphate + 5 H(+)(out)
Not found in this genome: NtpH (COG2811)

Pathway or system: A/V-type ATP synthase.
